EMBL GEMs Streptosporangium amethystogenes NRRL B 2639: Glycine, serine, alanine, and threonine metabolism
Organism: Streptosporangium amethystogenes NRRL B 2639
4 reactions and 6 genes.
The model file names no subsystems; reactions are grouped by the subsystem or pathway that their identifiers have in BiGG, VMH, KEGG or MetaCyc, so a group may be only a fragment of its pathway.

reaction | equation | compartment | EC | gene rule | PMID
Glycine C acetyltransferase  irreversible | L-2-Amino-3-oxobutanoate + CoA → Acetyl-CoA + Glycine | cytosol | 2.3.1.37 | WP_030922686.1 | -
HSDx | L-Homoserine + NAD+ ⇌ L-Aspartate 4-semialdehyde + H+ + NADH | cytosol | 1.1.1.3 | WP_030906682.1 | -
L-allo-Threonine Aldolase | L-Allo-threonine → Acetaldehyde + Glycine | cytosol | 4.1.2.5 | WP_030918379.1 or WP_030921274.1 or WP_084195948.1 | -
Threonine aldolase | L-Threonine → Acetaldehyde + Glycine | cytosol | 4.1.2.5 | WP_030914603.1 or WP_030918379.1 or WP_030921274.1 or WP_084195948.1 | -